Organism: Ureibacillus acetophenoni. Proteins placed by automatic annotation (unreviewed entries).

Sub-pathway: (S)-malate from fumarate
Step 1 of 1: fumarate hydratase (EC 4.2.1.2). Genes: fumC (SAMN05877842_11274, A0A285UQ78)
  (S)-malate = fumarate + H2O [RHEA:12460]

Sub-pathway: oxaloacetate from (S)-malate (quinone route)
Step 1 of 1: malate dehydrogenase (quinone) (EC 1.1.5.4). Genes: mqo (SAMN05877842_105154, A0A285UD24)
  (S)-malate + a quinone = a quinol + oxaloacetate [RHEA:46012]

Sub-pathway: isocitrate from oxaloacetate
Step 1 of 2: citrate synthase (unknown stereospecificity) (EC 2.3.3.16); citrate (Si)-synthase (EC 2.3.3.1). Genes: SAMN05877842_102490 (A0A285U3R9)
  oxaloacetate + acetyl-CoA + H2O = citrate + CoA + H(+) [RHEA:16845]
Step 2 of 2: aconitate hydratase (EC 4.2.1.3). Genes: SAMN05877842_103118 (A0A285U5Q6)
  citrate = D-threo-isocitrate [RHEA:10336]

Sub-pathway: succinate from succinyl-CoA (ligase route)
Step 1 of 1: succinate--CoA ligase (ADP-forming) (EC 6.2.1.5); succinate--CoA ligase (GDP-forming) (EC 6.2.1.4). Genes: sucD (SAMN05877842_101458, A0A285U0Z2), sucC (SAMN05877842_101457, A0A285U1A8)
  succinate + ATP + CoA = succinyl-CoA + ADP + phosphate [RHEA:17661]
  GTP + succinate + CoA = succinyl-CoA + GDP + phosphate [RHEA:22120]

Pathway: tricarboxylic acid cycle (carbohydrate metabolism) in Ureibacillus acetophenoni.
